DTTP biosynthesis in Mycolicibacterium grossiae

Class: Pyrimidine metabolism. Proteins placed by automatic annotation (unreviewed entries).

Member: thymidylate synthase (EC 2.1.1.45). Genes: thyA (BEL07_11740, A0A1E8Q5Q1)
  dUMP + (6R)-5,10-methylene-5,6,7,8-tetrahydrofolate = 7,8-dihydrofolate + dTMP [RHEA:12104]
